# RNA polymerase - Paenibacillus polymyxa CR1
KEGG pathway ppol03020
Organism: Paenibacillus polymyxa CR1 (Prokaryotes > Bacteria > Bacilli > Paenibacillus)
Derived from the reference map by orthology, which does not show that the pathway is active here.
Class: Genetic Information Processing > Transcription

Genes:
- X809_38960: DNA-directed RNA polymerase subunit beta [K03043; EC 2.7.7.6]
- X809_38955: DNA-directed RNA polymerase subunit beta' [K03046; EC 2.7.7.6]
- X809_38785: DNA-directed RNA polymerase subunit alpha [K03040; EC 2.7.7.6]
- X809_31840: DNA-directed RNA polymerase subunit omega [K03060; EC 2.7.7.6]
